Photosynthesis > photophosphorylation > photosystem II > PS-II complex > component PsbTn
Tarenaya hassleriana, MapMan bin assignment (PLAZA 5.0)

Identifier: 1.1.1.2.10
Parent bin: Photosynthesis > photophosphorylation > photosystem II > PS-II complex

Genes assigned to this bin (2):
- THA.LOC104816876
- THA.LOC104817911
